Organism: Flavobacterium fontis. Proteins placed by automatic annotation (unreviewed entries).

Sub-pathway: L-alanine and anthranilate from L-kynurenine
Step 1 of 1: kynureninase (EC 3.7.1.3). Genes: kynU (SAMN05444377_102140, A0A1M4XQN8)
  L-kynurenine + H2O = anthranilate + L-alanine + H(+) [RHEA:16813]
  3-hydroxy-L-kynurenine + H2O = 3-hydroxyanthranilate + L-alanine + H(+) [RHEA:25143]

Pathway: L-kynurenine degradation (amino-acid degradation) in Flavobacterium fontis.
